MapMan bin: Photosynthesis > photophosphorylation > chlororespiration > NADH dehydrogenase-like (NDH) complex > lumen subcomplex L
Species: Beta vulgaris subsp. vulgaris
Database: MapMan bin assignment (MapMan store resource 534)
Identifier: 1.1.8.1.4
Parent bin: Photosynthesis > photophosphorylation > chlororespiration > NADH dehydrogenase-like (NDH) complex
Child terms with annotated genes: Photosynthesis > photophosphorylation > chlororespiration > NADH dehydrogenase-like (NDH) complex > lumen subcomplex L > component PnsL1 (1); Photosynthesis > photophosphorylation > chlororespiration > NADH dehydrogenase-like (NDH) complex > lumen subcomplex L > component PnsL2/PQL1 (1); Photosynthesis > photophosphorylation > chlororespiration > NADH dehydrogenase-like (NDH) complex > lumen subcomplex L > component PnsL3/PQL2 (1); Photosynthesis > photophosphorylation > chlororespiration > NADH dehydrogenase-like (NDH) complex > lumen subcomplex L > component PnsL4 (1); Photosynthesis > photophosphorylation > chlororespiration > NADH dehydrogenase-like (NDH) complex > lumen subcomplex L > component PnsL5 (1)

Photosynthesis > photophosphorylation > chlororespiration > NADH dehydrogenase-like (NDH) complex > lumen subcomplex L > component PnsL1 (1):
bv2_037200_dtwf

Photosynthesis > photophosphorylation > chlororespiration > NADH dehydrogenase-like (NDH) complex > lumen subcomplex L > component PnsL2/PQL1 (1):
- bv6_153560_keep

Photosynthesis > photophosphorylation > chlororespiration > NADH dehydrogenase-like (NDH) complex > lumen subcomplex L > component PnsL3/PQL2 (1):
bv4_092210_gfug

Photosynthesis > photophosphorylation > chlororespiration > NADH dehydrogenase-like (NDH) complex > lumen subcomplex L > component PnsL4 (1):
- bv6_135540_zzix

Photosynthesis > photophosphorylation > chlororespiration > NADH dehydrogenase-like (NDH) complex > lumen subcomplex L > component PnsL5 (1):
bv6_150350_icrp
